Siroheme biosynthesis in Streptomyces zhaozhouensis

Class: Porphyrin-containing compound metabolism. Proteins placed by automatic annotation (unreviewed entries).

Sub-pathway: sirohydrochlorin from precorrin-2
Step 1 of 1: precorrin-2 dehydrogenase (EC 1.3.1.76). Genes: SAMN06297387_103116 (A0A286DRR7)
  precorrin-2 + NAD(+) = sirohydrochlorin + NADH + 2 H(+) [RHEA:15613]
